Glycerophospholipid metabolism in Erwinia billingiae Eb661

Class: Membrane lipid metabolism. Proteins placed by automatic annotation (unreviewed entries).

Member: glycerol-3-phosphate dehydrogenase [NAD(P)(+)] (EC 1.1.1.94); glycerol-3-phosphate dehydrogenase (NAD(+)) (EC 1.1.1.8). Genes: gpsA (EbC_00870, D8MKG2)
  sn-glycerol 3-phosphate + NAD(+) = dihydroxyacetone phosphate + NADH + H(+) [RHEA:11092]
  sn-glycerol 3-phosphate + NADP(+) = dihydroxyacetone phosphate + NADPH + H(+) [RHEA:11096]
